Organism: Comamonas flocculans. Proteins placed by automatic annotation (unreviewed entries).

Member: molybdopterin synthase (EC 2.8.1.12). Genes: moaE (FOZ74_12100, A0A5B8RX95)
  2 [molybdopterin-synthase sulfur-carrier protein]-C-terminal-Gly-aminoethanethioate + cyclic pyranopterin phosphate + H2O = molybdopterin + 2 [molybdopterin-synthase sulfur-carrier protein]-C-terminal Gly-Gly + 2 H(+) [RHEA:26333]
Member: molybdopterin adenylyltransferase (EC 2.7.7.75). Genes: FOZ74_13510 (A0A5B8S0Q1)
  molybdopterin + ATP + H(+) = adenylyl-molybdopterin + diphosphate [RHEA:31331]
Member: molybdopterin molybdotransferase (EC 2.10.1.1). Genes: FOZ74_12080 (A0A5B8RVS6)
  adenylyl-molybdopterin + molybdate = Mo-molybdopterin + AMP + H(+) [RHEA:35047]
Member: GTP 3',8-cyclase (EC 4.1.99.22). Genes: moaA (FOZ74_00610, A0A5B8RS77)
  GTP + AH2 + S-adenosyl-L-methionine = (8S)-3',8-cyclo-7,8-dihydroguanosine 5'-triphosphate + 5'-deoxyadenosine + L-methionine + A + H(+) [RHEA:49576]
Member: cyclic pyranopterin monophosphate synthase (EC 4.6.1.17). Genes: moaC (FOZ74_06700, A0A5B8RVD8)
  (8S)-3',8-cyclo-7,8-dihydroguanosine 5'-triphosphate = cyclic pyranopterin phosphate + diphosphate [RHEA:49580]

Pathway: molybdopterin biosynthesis (cofactor biosynthesis) in Comamonas flocculans.
